Organism: Zea mays CML277
Source: MaizeGDB_E2P2_CML277 E2P2 pathway table (computationally predicted pathway/genome database)

Steps:
1. H2O + adenosine => D-ribofuranose + adenine (EC 3.2.2.7)
   enzyme: adenosine nucleosidase, encoded by Zm00024ab357380
2. adenine + 5-phospho-α-D-ribose 1-diphosphate => AMP + diphosphate (EC 2.4.2.7)
   enzyme: adenine phosphoribosyltransferase, encoded by Zm00024ab031100, Zm00024ab079330, Zm00024ab137080, Zm00024ab187720, Zm00024ab251080, Zm00024ab315400

Genes (7): Zm00024ab357380, Zm00024ab031100, Zm00024ab079330, Zm00024ab137080, Zm00024ab187720, Zm00024ab251080, Zm00024ab315400

This is the pathway adenine and adenosine salvage II

Identifier: PWY-6605
Synonyms: adenosine nucleosides salvage II
Pathway class: Adenine and Adenosine Salvage
Linked pathways: adenosine -> adenosine nucleotides degradation II
Evidence in the reference record: experimental

Summary (from the reference record of this pathway):
Adenosine nucleotides can be synthesized de novo. In that route AMP (AMP) is synthesized via inosine-5'-phosphate (IMP) and adenylo-succinate, which is converted to AMP by the action of adenylosuccinate lyase (see adenosine nucleotides de novo biosynthesis). Note that the free base adenine or the ribonucleoside adenosine are not produced via the de novo pathway. Many organisms can also recycle adenosine nucleotides by a combination of degradation and salvage pathways. The degradation pathways are responsible for the conversion of the nucleotides to the nucleoside (adenosine) and free base form (adenine), and further degradation to compounds that can be catabolized to basic building blocks (for example, see adenosine nucleotides degradation II). The pathway described here is found in both prokaryotic and eukaryotic organisms. In it the purine nucleoside is first hydrolyzed to ribose and an adenine base by nucleoside hydrolases. The bases are then converted to the mononucleotide form AMP by adenine-guanine phosphoribosyltransferase, which utilizes 5-phospho-α-D-ribose 1-diphosphate. The pathway has been described in both prokaryotes [PMID 4328693, 11027694] and green plants [PMID 861230, 12010467]. Other routes from adenosine to AMP are described in adenine and adenosine salvage I and adenine and adenosine salvage VI.
